Pathway: DNA replication - Ruegeria conchae
KEGG pathway rcon03030
Organism: Ruegeria conchae (Prokaryotes > Bacteria > Alphaproteobacteria > Ruegeria)
Derived from the reference map by orthology, which does not show that the pathway is active here.
Class: Genetic Information Processing > Replication and repair

Genes:
K3740_07045: 3'-5' exonuclease [K02342; EC 2.7.7.7]
K3740_12830: exonuclease [K02342; EC 2.7.7.7]
dnaQ (K3740_18200): DNA polymerase III subunit epsilon [K02342; EC 2.7.7.7]
dnaE (K3740_12555): DNA polymerase III subunit alpha [K02337; EC 2.7.7.7]
K3740_15590: DNA polymerase III subunit gamma/tau [K02343; EC 2.7.7.7]
K3740_11805: DNA polymerase III subunit delta' [K02341; EC 2.7.7.7]
K3740_15915: DNA polymerase III subunit delta [K02340; EC 2.7.7.7]
K3740_09795: DNA polymerase III subunit chi [K02339; EC 2.7.7.7]
dnaN (K3740_00010): DNA polymerase III subunit beta [K02338; EC 2.7.7.7]
K3740_09560: replicative DNA helicase [K02314; EC 5.6.2.3]
dnaG (K3740_11030): DNA primase [K02316; EC 2.7.7.101]
ssb (K3740_07290): single-stranded DNA-binding protein [K03111]
rnhA (K3740_04000): ribonuclease HI [K03469; EC 3.1.26.4]
K3740_16000: ribonuclease HII [K03470; EC 3.1.26.4]
polA (K3740_17070): DNA polymerase I [K02335; EC 2.7.7.7]
ligA (K3740_08150): NAD-dependent DNA ligase LigA [K01972; EC 6.5.1.2]
